One subsystem of AGORA2 Clostridium botulinum A3 str Loch Maree, a genome-scale metabolic model of Clostridium botulinum A3 str Loch Maree, version 2.01: 5 reactions and 6 genes.

- N-Formimidoyl-L-glutamate + Water + proton → Formamide + L-glutamate in the cytosol. formimidoylglutamase (EC 3.5.3.8), encoded by CLK_RS14380.
- Water + L-Histidinol phosphate → L-Histidinol + hydrogenphosphate in the cytosol. histidinol-phosphatase (EC 3.1.3.15), encoded by 498214.7.2868_11.peg.
- Water + imidazole-4-acetaldehyde + Nicotinamide adenine dinucleotide → 2 proton + imidazol-4-ylacetate + Nicotinamide adenine dinucleotide - reduced in the cytosol. Imidazole Acetaldeyde Dehydrogenase (EC 1.2.1.3), encoded by CLK_RS05900 or WP_012342805.1.
- Water + Indole-3-acetamide → indole-3-acetate + Ammonium in the cytosol. iad[c] amidohydrolase (EC 3.5.1.4), encoded by CLK_RS09155.
- Water + N-Formyl-L-aspartate ⇌ L-aspartate + Formate in the cytosol. N-Formyl-L-aspartate amidohydrolase, encoded by CLK_RS06060.

Genes: CLK_RS14380, 498214.7.2868_11.peg, CLK_RS05900, WP_012342805.1, CLK_RS09155, CLK_RS06060

Subsystem: Histidine metabolism